Organism: Thermoflexus hugenholtzii, genome GCF_018771565.1 (Chloroflexota); 4 of 8 orthologous groups of one pathway present.

- UbiE, Ubiquinone/menaquinone biosynthesis C-methylase UbiE/MenG (COG2226): KNN16_RS00290 (WP_303897998.1, 256 aa), KNN16_RS00530 (WP_303898035.1, 133 aa), KNN16_RS00865 (WP_303898092.1, 193 aa), KNN16_RS01045 (WP_303898139.1, 249 aa), KNN16_RS01775 (WP_303898347.1, 219 aa), KNN16_RS02965 (WP_303898684.1, 246 aa), KNN16_RS04345 (WP_303900592.1, 231 aa), KNN16_RS07320 (WP_303900459.1, 285 aa), KNN16_RS07400 (WP_303900495.1, 275 aa), KNN16_RS08440 (WP_303896364.1, 294 aa), KNN16_RS10860 (WP_303896894.1, 195 aa), KNN16_RS11760 (WP_299282965.1, 249 aa), KNN16_RS14110 (WP_303897730.1, 263 aa), KNN16_RS14985 (WP_303897917.1, 252 aa)
- BioF, 7-keto-8-aminopelargonate synthetase (COG0156; EC 2.3.1.47): KNN16_RS01225 (WP_303898175.1, 409 aa), KNN16_RS10960 (WP_303896927.1, 400 aa)
  6-carboxyhexanoyl-[ACP] + L-alanine + H(+) = (8S)-8-amino-7-oxononanoate + holo-[ACP] + CO2
- BioA, Adenosylmethionine-8-amino-7-oxononanoate aminotransferase (COG0161; EC 2.6.1.62): KNN16_RS11155 (WP_299283980.1, 451 aa)
  (8S)-8-amino-7-oxononanoate + S-adenosyl-L-methionine = S-adenosyl-4-methylsulfanyl-2-oxobutanoate + (7R,8S)-7,8-diammoniononanoate
- BirA2, Biotin-protein ligase (COG0340; EC 6.3.4.15): KNN16_RS13330 (WP_303897522.1, 266 aa)
  biotin + L-lysyl-[protein] + ATP = N(6)-biotinyl-L-lysyl-[protein] + AMP + diphosphate + H(+)
Not found in this genome: CypX (COG2124), BioW (COG1424), BioD (COG0132), BioB (COG0502)

Pathway or system: Biotin biosynthesis.
